Oxidoreductases: acting on the CH-OH group of donors (EC 1.1) in the metabolic network rhea_DEIRA of Deinococcus radiodurans (strain ATCC 13939 / DSM 20539 / JCM 16871 / CCUG 27074 / LMG 4051 / NBRC 15346 / NCIMB 9279 / VKM B-1422 / R1)

- histidinol dehydrogenase: L-histidine + 2 NADH + 3 H(+) <=> L-histidinol + 2 NAD(+) + H2O [generic compartment 1]. Genes: hisD. EC 1.1.1.23
- L-lactate dehydrogenase: NADH + H(+) + pyruvate <=> NAD(+) + (S)-lactate [generic compartment 1]. Genes: E5E91_RS11935. EC 1.1.1.27
- L-threonine 3-dehydrogenase: (2S)-2-amino-3-oxobutanoate + NADH + H(+) <=> NAD(+) + L-threonine [generic compartment 1]. Genes: tdh. EC 1.1.1.103
- 3-isopropylmalate dehydrogenase: NADH + CO2 + 4-methyl-2-oxopentanoate <=> NAD(+) + (2R,3S)-3-isopropylmalate [generic compartment 1]. Genes: leuB. EC 1.1.1.85
- ketol-acid reductoisomerase (NADP(+)): (2R,3R)-2,3-dihydroxy-3-methylpentanoate + NADP(+) <=> NADPH + H(+) + (S)-2-ethyl-2-hydroxy-3-oxobutanoate [generic compartment 1]. Genes: ilvC. EC 1.1.1.86
- 1-deoxy-D-xylulose-5-phosphate reductoisomerase: NADP(+) + 2-C-methyl-D-erythritol 4-phosphate <=> NADPH + H(+) + 1-deoxy-D-xylulose 5-phosphate [generic compartment 1]. Genes: dxr. EC 1.1.1.267
- 3-hydroxyacyl-CoA dehydrogenase: NADH + a 3-oxoacyl-CoA <=> NAD(+) + a (3S)-3-hydroxyacyl-CoA [generic compartment 1]. Genes: DR_2477. EC 1.1.1.35
- ketol-acid reductoisomerase (NADP(+)): (2S)-2-acetolactate + NADPH + H(+) <=> NADP(+) + (2R)-2,3-dihydroxy-3-methylbutanoate [generic compartment 1]. Genes: ilvC. EC 1.1.1.86
- 3-hydroxybutyryl-CoA dehydrogenase: acetoacetyl-CoA + NADPH + H(+) <=> (3S)-3-hydroxybutanoyl-CoA + NADP(+) [generic compartment 1]. Genes: E5E91_RS05430. EC 1.1.1.157
- (S)-malate dehydrogenase (NAD(+), oxaloacetate-forming): NADH + H(+) + oxaloacetate <=> (S)-malate + NAD(+) [generic compartment 1]. Genes: E5E91_RS01650. EC 1.1.1.37
- glycerol-3-phosphate dehydrogenase [NAD(P)(+)]: NADH + H(+) + dihydroxyacetone phosphate <=> NAD(+) + sn-glycerol 3-phosphate [generic compartment 1]. Genes: E5E91_RS13240. EC 1.1.1.94
- glycerol-3-phosphate dehydrogenase [NAD(P)(+)]: NADP(+) + sn-glycerol 3-phosphate <=> NADPH + H(+) + dihydroxyacetone phosphate [generic compartment 1]. Genes: E5E91_RS13240. EC 1.1.1.94
